Organism: Homo sapiens

Components:
1. PJA2 (E3 ubiquitin-protein ligase Praja-2, UniProt O43164)
2. PTTG1 (Securin, UniProt O95997)
3. ESPL1 (Separin, UniProt Q14674)
4. CACUL1 (CDK2-associated and cullin domain-containing protein 1, UniProt Q86Y37)
5. KLHL34 (Kelch-like protein 34, UniProt Q8N239)
6. M1AP (Meiosis 1 arrest protein, UniProt Q8TC57)
7. DDX11 (ATP-dependent DNA helicase DDX11, UniProt Q96FC9)

hu.MAP: huMAP3_10347.1
Evidence: machine learning method evidence used in automatic assertion (ECO:0008004)

Complex: Predicted complex CACUL1-DDX11-ESPL1-KLHL34 and others
Complex Portal accession: CPX-16616